MapMan bin: Protein biosynthesis > translation initiation > Pre-Initiation Complex (PIC) module > eIF3 mRNA-to-PIC binding complex
Species: Prasinoderma coloniale
Database: MapMan bin assignment (PLAZA 5.0)
Identifier: 17.4.1.3
Parent bin: Protein biosynthesis > translation initiation > Pre-Initiation Complex (PIC) module
Child terms with annotated genes: Protein biosynthesis > translation initiation > Pre-Initiation Complex (PIC) module > eIF3 mRNA-to-PIC binding complex > component eIF3a (1); Protein biosynthesis > translation initiation > Pre-Initiation Complex (PIC) module > eIF3 mRNA-to-PIC binding complex > component eIF3j (1); Protein biosynthesis > translation initiation > Pre-Initiation Complex (PIC) module > eIF3 mRNA-to-PIC binding complex > component eIF3k (1); Protein biosynthesis > translation initiation > Pre-Initiation Complex (PIC) module > eIF3 mRNA-to-PIC binding complex > component eIF3l (1); Protein biosynthesis > translation initiation > Pre-Initiation Complex (PIC) module > eIF3 mRNA-to-PIC binding complex > component eIF3m (1); Protein biosynthesis > translation initiation > Pre-Initiation Complex (PIC) module > eIF3 mRNA-to-PIC binding complex > component eIF3b (1); Protein biosynthesis > translation initiation > Pre-Initiation Complex (PIC) module > eIF3 mRNA-to-PIC binding complex > component eIF3c (1); Protein biosynthesis > translation initiation > Pre-Initiation Complex (PIC) module > eIF3 mRNA-to-PIC binding complex > component eIF3d (1); Protein biosynthesis > translation initiation > Pre-Initiation Complex (PIC) module > eIF3 mRNA-to-PIC binding complex > component eIF3e (1); Protein biosynthesis > translation initiation > Pre-Initiation Complex (PIC) module > eIF3 mRNA-to-PIC binding complex > component eIF3f (1); Protein biosynthesis > translation initiation > Pre-Initiation Complex (PIC) module > eIF3 mRNA-to-PIC binding complex > component eIF3g (1); Protein biosynthesis > translation initiation > Pre-Initiation Complex (PIC) module > eIF3 mRNA-to-PIC binding complex > component eIF3h (1); Protein biosynthesis > translation initiation > Pre-Initiation Complex (PIC) module > eIF3 mRNA-to-PIC binding complex > component eIF3i (1)

Protein biosynthesis > translation initiation > Pre-Initiation Complex (PIC) module > eIF3 mRNA-to-PIC binding complex > component eIF3a (1):
PRCOL_00004625

Protein biosynthesis > translation initiation > Pre-Initiation Complex (PIC) module > eIF3 mRNA-to-PIC binding complex > component eIF3j (1):
- PRCOL_00000087

Protein biosynthesis > translation initiation > Pre-Initiation Complex (PIC) module > eIF3 mRNA-to-PIC binding complex > component eIF3k (1):
- PRCOL_00003879

Protein biosynthesis > translation initiation > Pre-Initiation Complex (PIC) module > eIF3 mRNA-to-PIC binding complex > component eIF3l (1):
- PRCOL_00004532

Protein biosynthesis > translation initiation > Pre-Initiation Complex (PIC) module > eIF3 mRNA-to-PIC binding complex > component eIF3m (1):
- PRCOL_00006512

Protein biosynthesis > translation initiation > Pre-Initiation Complex (PIC) module > eIF3 mRNA-to-PIC binding complex > component eIF3b (1):
- PRCOL_00000791

Protein biosynthesis > translation initiation > Pre-Initiation Complex (PIC) module > eIF3 mRNA-to-PIC binding complex > component eIF3c (1):
- PRCOL_00000846

Protein biosynthesis > translation initiation > Pre-Initiation Complex (PIC) module > eIF3 mRNA-to-PIC binding complex > component eIF3d (1):
- PRCOL_00004325

Protein biosynthesis > translation initiation > Pre-Initiation Complex (PIC) module > eIF3 mRNA-to-PIC binding complex > component eIF3e (1):
PRCOL_00006598

Protein biosynthesis > translation initiation > Pre-Initiation Complex (PIC) module > eIF3 mRNA-to-PIC binding complex > component eIF3f (1):
PRCOL_00004823

Protein biosynthesis > translation initiation > Pre-Initiation Complex (PIC) module > eIF3 mRNA-to-PIC binding complex > component eIF3g (1):
PRCOL_00001438

Protein biosynthesis > translation initiation > Pre-Initiation Complex (PIC) module > eIF3 mRNA-to-PIC binding complex > component eIF3h (1):
- PRCOL_00002009

Protein biosynthesis > translation initiation > Pre-Initiation Complex (PIC) module > eIF3 mRNA-to-PIC binding complex > component eIF3i (1):
- PRCOL_00000448
